PpGpp biosynthesis in Faecalibaculum rodentium

Class: Purine metabolism. Proteins placed by automatic annotation (unreviewed entries).

Sub-pathway: ppGpp from GTP
Step 1 of 2: GTP diphosphokinase (EC 2.7.6.5). Genes: AALO17_10210 (A0A140DU28)
  GTP + ATP = guanosine 3'-diphosphate 5'-triphosphate + AMP [RHEA:22088]
